A KEGG organism pathway
Organism: Hydrogenophaga pseudoflava (Prokaryotes > Bacteria > Betaproteobacteria > Hydrogenophaga)
The steps and any description are KEGG's general ones. This genome's genes are matched to them by orthology.

Reactions:
- (2E)-3-[(3aS,4S,5R,7aS)-5-Hydroxy-7a-methyl-1-oxooctahydro-1H-inden-4-yl]prop-2-enoyl-CoA => 3-[(3aS,4S,5R,7aS)-5-Hydroxy-7a-methyl-1-oxooctahydro-1H-inden-4-yl]-3-hydroxypropanoyl-CoA. (2E)-3-[(3aS,4S,5R,7aS)-5-Hydroxy-7a-methyl-1-oxooctahydro-1H-inden-4-yl]prop-2-enoyl-CoA + H2O <=> 3-[(3aS,4S,5R,7aS)-5-Hydroxy-7a-methyl-1-oxooctahydro-1H-inden-4-yl]-3-hydroxypropanoyl-CoA (R13477, EC 4.2.1.-). Catalysed by enoyl-CoA hydratase: HPF_04700.
- 3-[(3aS,4S,5R,7aS)-5-Hydroxy-7a-methyl-1-oxooctahydro-1H-inden-4-yl]-3-oxopropanoyl-CoA => Acetyl-CoA + (3aS,4S,5R,7aS)-5-Hydroxy-7a-methyl-1-oxooctahydro-1H-indene-4-carboxyl-CoA. 3-[(3aS,4S,5R,7aS)-5-Hydroxy-7a-methyl-1-oxooctahydro-1H-inden-4-yl]-3-oxopropanoyl-CoA + CoA <=> (3aS,4S,5R,7aS)-5-Hydroxy-7a-methyl-1-oxooctahydro-1H-indene-4-carboxyl-CoA + Acetyl-CoA (R13479, EC 2.3.1.16). Catalysed by acetyl-CoA acyltransferase: fadA1 (HPF_03505), fadA2 (HPF_06065).
- 9-Carboxy-6-methyl-3,7-dioxononanoyl-CoA => Acetyl-CoA + 7-Carboxy-4-methyl-5-oxoheptanoyl-CoA. 9-Carboxy-6-methyl-3,7-dioxononanoyl-CoA + CoA <=> 7-Carboxy-4-methyl-5-oxoheptanoyl-CoA + Acetyl-CoA (R13483, EC 2.3.1.16). Catalysed by acetyl-CoA acyltransferase: fadA1, fadA2.
- (25R)-3-Oxocholest-4-en-26-oyl-CoA <=> (25S)-3-Oxocholest-4-en-26-oyl-CoA (R13462, EC 5.1.99.4). Catalysed by alpha-methylacyl-CoA racemase: frc4 (HPF_13345).
- 2-Hydroxy-cis-hex-2,4-dienoate => 4-Hydroxy-2-oxohexanoic acid. 2-Hydroxy-cis-hex-2,4-dienoate + H2O <=> 4-Hydroxy-2-oxohexanoic acid (R05864, EC 4.2.1.132). Catalysed by 2-oxopent-4-enoate/cis-2-oxohex-4-enoate hydratase: xylJ (HPF_01870).
- 4-Hydroxy-2-oxohexanoic acid => Pyruvate + Propanal. Propanal + Pyruvate <=> 4-Hydroxy-2-oxohexanoic acid (R05298, EC 4.1.3.43). Catalysed by 4-hydroxy-2-oxovalerate/4-hydroxy-2-oxohexanoate aldolase: bphI (HPF_01850).
- Propanal <=> Propanoyl-CoA. Propanal + NAD+ + CoA <=> Propanoyl-CoA + NADH + H+ (R09097, EC 1.2.1.87). Catalysed by acetaldehyde/propanal dehydrogenase: bphJ (HPF_01855).
- 3,24-Dioxocholest-4-en-26-oyl-CoA => Propanoyl-CoA + 3-Oxochol-4-en-24-oyl-CoA. 3,24-Dioxocholest-4-en-26-oyl-CoA + CoA <=> 3-Oxochol-4-en-24-oyl-CoA + Propanoyl-CoA (R13467, EC 2.3.1.16). Catalysed by acetyl-CoA acyltransferase: fadA1, fadA2.
- 3,22-Dioxochol-4-en-24-oyl-CoA => Acetyl-CoA + 3-Oxopregnene-20-carboxyl-CoA. 3,22-Dioxochol-4-en-24-oyl-CoA + CoA <=> 3-Oxopregnene-20-carboxyl-CoA + Acetyl-CoA (R13471, EC 2.3.1.16). Catalysed by acetyl-CoA acyltransferase: fadA1, fadA2.

Name of this pathway: Steroid degradation - Hydrogenophaga pseudoflava
KEGG pathway hpse00984
Class: Metabolism > Xenobiotics biodegradation and metabolism
